Pathway: Lipopolysaccharide biosynthesis - Rhodocyclaceae bacterium Thauera-like
KEGG pathway rbh00540
Organism: Rhodocyclaceae bacterium Thauera-like (Prokaryotes > Bacteria > Betaproteobacteria > unclassified Rhodocyclaceae)
The steps and any description are KEGG's general ones. This genome's genes are matched to them by orthology.
Class: Metabolism > Glycan biosynthesis and metabolism

KDO2-lipid A biosynthesis, Raetz pathway, LpxL-LpxM type (module M00060, partly present):
1. UDP-N-acetyl-alpha-D-glucosamine => UDP-3-O-(3-hydroxytetradecanoyl)-N-acetylglucosamine. (3R)-3-Hydroxytetradecanoyl-[acyl-carrier protein] + UDP-N-acetyl-alpha-D-glucosamine <=> Acyl-carrier protein + UDP-3-O-(3-hydroxytetradecanoyl)-N-acetylglucosamine (R04567, EC 2.3.1.129). Catalysed by UDP-N-acetylglucosamine acyltransferase: B4966_07740.
2. UDP-3-O-(3-hydroxytetradecanoyl)-N-acetylglucosamine => UDP-3-O-(3-hydroxytetradecanoyl)-D-glucosamine. UDP-3-O-(3-hydroxytetradecanoyl)-N-acetylglucosamine + H2O <=> UDP-3-O-(3-hydroxytetradecanoyl)-D-glucosamine + Acetate (R04587, EC 3.5.1.108). Catalysed by UDP-3-O-[3-hydroxymyristoyl] N-acetylglucosamine deacetylase: B4966_12585.
3. UDP-3-O-(3-hydroxytetradecanoyl)-D-glucosamine => UDP-2,3-bis(3-hydroxytetradecanoyl)glucosamine. Reaction R04550. No gene is listed for this step.
4. UDP-2,3-bis(3-hydroxytetradecanoyl)glucosamine => Lipid X. UDP-2,3-bis(3-hydroxytetradecanoyl)glucosamine + H2O <=> UMP + Lipid X (R04549, EC 3.6.1.54). Catalysed by UDP-2,3-diacylglucosamine hydrolase: B4966_04375.
5. UDP-2,3-bis(3-hydroxytetradecanoyl)glucosamine + Lipid X => Lipid A disaccharide. UDP-2,3-bis(3-hydroxytetradecanoyl)glucosamine + Lipid X <=> UDP + Lipid A disaccharide (R04606, EC 2.4.1.182). Catalysed by lipid-A-disaccharide synthase: B4966_07735.
6. Lipid A disaccharide => 2,3,2'3'-Tetrakis(3-hydroxytetradecanoyl)-D-glucosaminyl-1,6-beta-D-glucosamine 1,4'-bisphosphate. ATP + Lipid A disaccharide <=> ADP + 2,3,2'3'-Tetrakis(3-hydroxytetradecanoyl)-D-glucosaminyl-1,6-beta-D-glucosamine 1,4'-bisphosphate (R04657, EC 2.7.1.130). Catalysed by tetraacyldisaccharide 4'-kinase: B4966_07645.
7. 2,3,2'3'-Tetrakis(3-hydroxytetradecanoyl)-D-glucosaminyl-1,6-beta-D-glucosamine 1,4'-bisphosphate => 3-Deoxy-D-manno-octulosonyl-lipid IV(A). 2,3,2'3'-Tetrakis(3-hydroxytetradecanoyl)-D-glucosaminyl-1,6-beta-D-glucosamine 1,4'-bisphosphate + CMP-3-deoxy-D-manno-octulosonate <=> 3-Deoxy-D-manno-octulosonyl-lipid IV(A) + CMP (R04658, EC 2.4.99.12). Catalysed by 3-deoxy-D-manno-octulosonic-acid transferase: B4966_12935.
8. 3-Deoxy-D-manno-octulosonyl-lipid IV(A) => KDO2-lipid IVA. 3-Deoxy-D-manno-octulosonyl-lipid IV(A) + CMP-3-deoxy-D-manno-octulosonate <=> KDO2-lipid IVA + CMP (R05074, EC 2.4.99.13). Catalysed by 3-deoxy-D-manno-octulosonic-acid transferase: B4966_12935.
9. KDO2-lipid IVA => Lauroyl-KDO2-lipid IV(A). Dodecanoyl-[acyl-carrier protein] + KDO2-lipid IVA <=> Lauroyl-KDO2-lipid IV(A) + Acyl-carrier protein (R05146, EC 2.3.1.241). Catalysed by Kdo2-lipid IVA lauroyltransferase/acyltransferase: B4966_01700, B4966_01705.
10. Lauroyl-KDO2-lipid IV(A) => KDO2-lipid A. Reaction R05075. No gene is listed for this step.

Further reactions:
- 1-Dephospho-KDO2-lipid A => 1-PEtN-KDO2-lipid A. Phosphatidylethanolamine + 1-Dephospho-KDO2-lipid A <=> Diacylglycerol + 1-PEtN-KDO2-lipid A (R12202, EC 2.7.8.43). Catalysed by lipid A ethanolaminephosphotransferase: B4966_05995.
- KDO2-lipid A => KDO2-lipid A 1-(2-aminoethyl diphosphate). Phosphatidylethanolamine + KDO2-lipid A <=> Diacylglycerol + KDO2-lipid A 1-(2-aminoethyl diphosphate) (R11555, EC 2.7.8.43). Catalysed by lipid A ethanolaminephosphotransferase: B4966_05995.
- KDO2-lipid A 1-(2-aminoethyl diphosphate) => KDO2-lipid A 1,4'-bis(2-aminoethyl diphosphate). Phosphatidylethanolamine + KDO2-lipid A 1-(2-aminoethyl diphosphate) <=> Diacylglycerol + KDO2-lipid A 1,4'-bis(2-aminoethyl diphosphate) (R11557, EC 2.7.8.43). Catalysed by lipid A ethanolaminephosphotransferase: B4966_05995.
- D-Arabinose 5-phosphate => 3-Deoxy-D-manno-octulosonate 8-phosphate. 3-Deoxy-D-manno-octulosonate 8-phosphate + Orthophosphate <=> Phosphoenolpyruvate + D-Arabinose 5-phosphate + H2O (R03254, EC 2.5.1.55). Catalysed by 2-dehydro-3-deoxyphosphooctonate aldolase (KDO 8-P synthase): B4966_07920.
- 3-Deoxy-D-manno-octulosonate 8-phosphate => 3-Deoxy-D-manno-octulosonate. 3-Deoxy-D-manno-octulosonate 8-phosphate + H2O <=> 3-Deoxy-D-manno-octulosonate + Orthophosphate (R03350, EC 3.1.3.45). Catalysed by 3-deoxy-D-manno-octulosonate 8-phosphate phosphatase (KDO 8-P phosphatase): B4966_11745.
- 3-Deoxy-D-manno-octulosonate => CMP-3-deoxy-D-manno-octulosonate. CTP + 3-Deoxy-D-manno-octulosonate <=> Diphosphate + CMP-3-deoxy-D-manno-octulosonate (R03351, EC 2.7.7.38). Catalysed by 3-deoxy-manno-octulosonate cytidylyltransferase (CMP-KDO synthetase): B4966_07640.
- Sedoheptulose 7-phosphate <=> D-glycero-beta-D-manno-Heptose 7-phosphate (R05645, EC 5.3.1.28). Catalysed by D-sedoheptulose 7-phosphate isomerase: B4966_12690.
- D-glycero-beta-D-manno-Heptose 7-phosphate => D-glycero-beta-D-manno-Heptose 1,7-bisphosphate. ATP + D-glycero-beta-D-manno-Heptose 7-phosphate <=> ADP + D-glycero-beta-D-manno-Heptose 1,7-bisphosphate (R05646, EC 2.7.1.167). Catalysed by D-beta-D-heptose 7-phosphate kinase / D-beta-D-heptose 1-phosphate adenosyltransferase: B4966_13470.
- D-glycero-beta-D-manno-Heptose 1,7-bisphosphate => D-glycero-beta-D-manno-Heptose 1-phosphate. D-glycero-beta-D-manno-Heptose 1,7-bisphosphate + H2O <=> D-glycero-beta-D-manno-Heptose 1-phosphate + Orthophosphate (R05647, EC 3.1.3.82). Catalysed by D-glycero-D-manno-heptose 1,7-bisphosphate phosphatase: B4966_11775.
- D-glycero-beta-D-manno-Heptose 1-phosphate => ADP-D-glycero-beta-D-manno-heptose. ATP + D-glycero-beta-D-manno-Heptose 1-phosphate <=> Diphosphate + ADP-D-glycero-beta-D-manno-heptose (R05644, EC 2.7.7.70). Catalysed by D-beta-D-heptose 7-phosphate kinase / D-beta-D-heptose 1-phosphate adenosyltransferase: B4966_13470; D-glycero-beta-D-manno-heptose 1-phosphate adenylyltransferase: B4966_11490.
- Sedoheptulose 7-phosphate <=> D-glycero-alpha-D-manno-Heptose 7-phosphate (R09769, EC 5.3.1.28). Catalysed by D-sedoheptulose 7-phosphate isomerase: B4966_12690.
- D-glycero-alpha-D-manno-Heptose 1,7-bisphosphate => D-glycero-alpha-D-manno-Heptose 1-phosphate. D-glycero-alpha-D-manno-Heptose 1,7-bisphosphate + H2O <=> D-glycero-alpha-D-manno-Heptose 1-phosphate + Orthophosphate (R09771, EC 3.1.3.83). Catalysed by D-glycero-D-manno-heptose 1,7-bisphosphate phosphatase: B4966_11775.
- Octadecanoyl-[acyl-carrier protein] + H. pylori KDO2-lipid IVA <=> Stearoyl-KDO2-lipid IVA + Acyl-carrier protein (R12193, EC 2.3.1.-). Catalysed by Kdo2-lipid IVA lauroyltransferase/acyltransferase: B4966_01700, B4966_01705.
- D-Arabinose 5-phosphate <=> D-Ribulose 5-phosphate (R01530, EC 5.3.1.13). Catalysed by arabinose-5-phosphate isomerase: B4966_11740.
- 3-Deoxy-D-manno-octulosonyl-lipid IV(A) + CMP-3-deoxy-D-manno-octulosonate <=> Di[3-deoxy-D-manno-octulosonyl]-lipid IV(A) + CMP (R06285, EC 2.4.99.13). Catalysed by 3-deoxy-D-manno-octulosonic-acid transferase: B4966_12935.

Other genes on the map:
- B4966_13430: lipopolysaccharide heptosyltransferase [K02841; EC 2.4.99.23]
- B4966_13435: hypothetical protein [K02847; EC 2.4.99.26]
